One subsystem of EMBL GEMs Streptomyces violens NRRL ISP 5597, a genome-scale metabolic model of Streptomyces violens NRRL ISP 5597: 51 reactions and 35 genes.
The model file names no subsystems; reactions are grouped by the subsystem or pathway that their identifiers have in BiGG, VMH, KEGG or MetaCyc, so a group may be only a fragment of its pathway.

- Butanoyl-CoA + FAD <=> Crotonoyl-CoA + FADH2 in the cytosol. Acyl-CoA dehydrogenase (butanoyl-CoA) (EC 1.3.99.3), encoded by WP_030250782.1 or WP_030252846.1 or WP_030253353.1 or WP_030259217.1 or WP_030261092.1 or WP_030261450.1 or WP_030265975.1 or WP_037959715.1.
- (S)-3-Hydroxybutanoyl-CoA <=> Crotonoyl-CoA + H2O in the cytosol. 3-hydroxyacyl-CoA dehydratase (3-hydroxybutanoyl-CoA) (EC 4.2.1.55), encoded by WP_030257697.1 or WP_030258286.1 or WP_030261210.1 or WP_030263502.1 or WP_030264091.1 or WP_030264666.1 or WP_030265530.1.
- FAD + Hexanoyl-CoA (n-C6:0CoA) <=> FADH2 + Trans-Hex-2-enoyl-CoA in the cytosol. Acyl-CoA dehydrogenase (hexanoyl-CoA) (EC 1.3.99.3), encoded by WP_030250782.1 or WP_030252846.1 or WP_030253353.1 or WP_030259217.1 or WP_030261092.1 or WP_030261450.1 or WP_030265975.1 or WP_037959715.1.
- (S)-3-Hydroxyhexanoyl-CoA <=> H2O + Trans-Hex-2-enoyl-CoA in the cytosol. 3-hydroxyacyl-CoA dehydratase (3-hydroxyhexanoyl-CoA) (EC 4.2.1.74), encoded by WP_030257697.1 or WP_030258286.1 or WP_030261210.1 or WP_030263502.1 or WP_030264091.1 or WP_030264666.1 or WP_030265530.1.
- FAD + Octanoyl-CoA (n-C8:0CoA) <=> FADH2 + Trans-Oct-2-enoyl-CoA in the cytosol. Acyl-CoA dehydrogenase (octanoyl-CoA) (EC 1.3.99.3), encoded by WP_030250782.1 or WP_030252846.1 or WP_030253353.1 or WP_030259217.1 or WP_030261092.1 or WP_030265975.1 or WP_037959715.1.
- (S)-3-Hydroxyoctanoyl-CoA <=> H2O + Trans-Oct-2-enoyl-CoA in the cytosol. 3-hydroxyacyl-CoA dehydratase (3-hydroxyoctanoyl-CoA) (EC 4.2.1.74), encoded by WP_030257697.1 or WP_030258286.1 or WP_030261210.1 or WP_030263502.1 or WP_030264091.1 or WP_030264666.1 or WP_030265530.1.
- Dodecanoyl-CoA (n-C12:0CoA) + FAD => Trans-Dodec-2-enoyl-CoA + FADH2 in the cytosol. Acyl-CoA dehydrogenase (dodecanoyl-CoA) (EC 1.3.99.3), encoded by WP_030250782.1 or WP_030252846.1 or WP_030253353.1 or WP_030259217.1 or WP_030261092.1 or WP_030265975.1 or WP_037959715.1.
- (S)-3-Hydroxydodecanoyl-CoA <=> Trans-Dodec-2-enoyl-CoA + H2O in the cytosol. 3-hydroxyacyl-CoA dehydratase (3-hydroxydodecanoyl-CoA) (EC 4.2.1.74), encoded by WP_030257697.1 or WP_030258286.1 or WP_030261210.1 or WP_030263502.1 or WP_030264091.1 or WP_030264666.1.
- FAD + Tetradecanoyl-CoA (n-C14:0CoA) <=> FADH2 + Trans-Tetradec-2-enoyl-CoA in the cytosol. Acyl-CoA dehydrogenase (tetradecanoyl-CoA) (EC 1.3.99.3), encoded by WP_030250782.1 or WP_030252846.1 or WP_030253353.1 or WP_030259217.1 or WP_030261092.1 or WP_030265975.1 or WP_037959715.1.
- Tetradecenoyl-CoA (n-C14:1CoA) <=> Trans-Tetradec-2-enoyl-CoA in the cytosol. 3-cis-2-trans-enoyl-CoA isomerase (EC 5.3.3.8), encoded by WP_030257697.1 or WP_030258286.1 or WP_030263502.1 or WP_030264091.1 or WP_030264666.1.
- (S)-3-Hydroxytetradecanoyl-CoA <=> H2O + Trans-Tetradec-2-enoyl-CoA in the cytosol. 3-hydroxyacyl-CoA dehydratase (3-hydroxytetradecanoyl-CoA) (EC 4.2.1.74), encoded by WP_030257697.1 or WP_030258286.1 or WP_030261210.1 or WP_030263502.1 or WP_030264091.1 or WP_030264666.1 or WP_030265530.1.
- FAD + Stearoyl-CoA (n-C18:0CoA) <=> FADH2 + Trans-Octadec-2-enoyl-CoA in the cytosol. Acyl-CoA dehydrogenase (octadecanoyl-CoA), encoded by WP_030250782.1 or WP_030252846.1 or WP_030253353.1 or WP_030259217.1 or WP_030261092.1 or WP_030265975.1 or WP_037959715.1.
- Octadecenoyl-CoA (n-C18:1CoA) <=> Trans-Octadec-2-enoyl-CoA in the cytosol. 3-cis-2-trans-enoyl-CoA isomerase (EC 5.3.3.8), encoded by WP_030257697.1 or WP_030258286.1 or WP_030263502.1 or WP_030264091.1 or WP_030264666.1.
- (S)-3-Hydroxyoctadecanoyl-CoA <=> H2O + Trans-Octadec-2-enoyl-CoA in the cytosol. 3-hydroxyacyl-CoA dehydratase (3-hydroxyoctadecanoyl-CoA) (EC 4.2.1.134), encoded by WP_030257697.1 or WP_030258286.1 or WP_030261210.1 or WP_030263502.1 or WP_030264091.1 or WP_030264666.1.
- Hexadecenoyl-CoA (n-C16:1CoA) <=> Trans-Hexadec-2-enoyl-CoA in the cytosol. 3-cis-2-trans-enoyl-CoA isomerase (EC 5.3.3.8), encoded by WP_030257697.1 or WP_030258286.1 or WP_030263502.1 or WP_030264091.1 or WP_030264666.1.
- FAD + Palmitoyl-CoA (n-C16:0CoA) <=> FADH2 + Trans-Hexadec-2-enoyl-CoA in the cytosol. Acyl-CoA dehydrogenase (hexadecanoyl-CoA) (EC 1.3.99.3), encoded by WP_030250782.1 or WP_030252846.1 or WP_030253353.1 or WP_030259217.1 or WP_030261092.1 or WP_030265975.1 or WP_037959715.1.
- (S)-3-Hydroxyhexadecanoyl-CoA <=> H2O + Trans-Hexadec-2-enoyl-CoA in the cytosol. 3-hydroxyacyl-CoA dehydratase (3-hydroxyhexadecanoyl-CoA) (EC 4.2.1.74), encoded by WP_030257697.1 or WP_030258286.1 or WP_030261210.1 or WP_030263502.1 or WP_030264091.1 or WP_030264666.1 or WP_030265530.1.
- 2 Acetyl-CoA <=> Acetoacetyl-CoA + CoA in the cytosol. Acetyl-CoA C-acetyltransferase (EC 2.3.1.9), encoded by WP_030248995.1 or WP_030253356.1 or WP_030253417.1 or WP_030255537.1 or WP_030257686.1 or WP_030258448.1 or WP_030262543.1 or WP_030263035.1.
- Acetoacetyl-CoA + H+ + NADH <=> (S)-3-Hydroxybutanoyl-CoA + NAD+ in the cytosol. 3-hydroxyacyl-CoA dehydrogenase (acetoacetyl-CoA) (EC 1.1.1.35), encoded by WP_030258491.1 or WP_030261210.1.
- (S)-3-Hydroxybutanoyl-CoA + NAD+ => Acetoacetyl-CoA + H+ + NADH in the cytosol. 3-hydroxyacyl-CoA dehydrogenase (acetoacetyl-CoA) (EC 1.1.1.35), encoded by WP_030255511.1 or WP_030261210.1.
- Acetoacetyl-CoA + CoA => 2 Acetyl-CoA in the cytosol. 3-ketoacyl-CoA thiolase (EC 2.3.1.9), encoded by WP_030255537.1 or WP_030257686.1 or WP_030262543.1.
- Acetyl-CoA + Butanoyl-CoA <=> 3-Oxohexanoyl-CoA + CoA in the cytosol. Acetyl-CoA C-acyltransferase (butanoyl-CoA) (r) (EC 2.3.1.9), encoded by WP_030248995.1 or WP_030253356.1 or WP_030253417.1 or WP_030255537.1 or WP_030257686.1 or WP_030262543.1 or WP_030265881.1.
- 3-Oxohexanoyl-CoA + H+ + NADH <=> (S)-3-Hydroxyhexanoyl-CoA + NAD+ in the cytosol. 3-hydroxyacyl-CoA dehydrogenase (3-oxohexanoyl-CoA) (EC 1.1.1.35), encoded by WP_030258491.1 or WP_030261210.1.
- (S)-3-Hydroxyhexanoyl-CoA + NAD+ => 3-Oxohexanoyl-CoA + H+ + NADH in the cytosol. 3-hydroxyacyl-CoA dehydrogenase (3-oxohexanoyl-CoA) (EC 1.1.1.35), encoded by WP_030255511.1 or WP_030261210.1.
- Acetyl-CoA + Hexanoyl-CoA (n-C6:0CoA) <=> 3-Oxooctanoyl-CoA + CoA in the cytosol. Acetyl-CoA C-acyltransferase (hexanoyl-CoA) (r) (EC 2.3.1.9), encoded by WP_030248995.1 or WP_030253356.1 or WP_030253417.1 or WP_030255537.1 or WP_030257686.1 or WP_030262543.1 or WP_030265881.1.
- 3-Oxooctanoyl-CoA + H+ + NADH <=> (S)-3-Hydroxyoctanoyl-CoA + NAD+ in the cytosol. 3-hydroxyacyl-CoA dehydrogenase (3-oxooctanoyl-CoA) (EC 1.1.1.35), encoded by WP_030258491.1 or WP_030261210.1.
- (S)-3-Hydroxyoctanoyl-CoA + NAD+ => 3-Oxooctanoyl-CoA + H+ + NADH in the cytosol. 3-hydroxyacyl-CoA dehydrogenase (3-oxooctanoyl-CoA) (EC 1.1.1.35), encoded by WP_030255511.1 or WP_030261210.1.
- Acetyl-CoA + Octanoyl-CoA (n-C8:0CoA) <=> 3-Oxodecanoyl-CoA + CoA in the cytosol. Acetyl-CoA C-acyltransferase (octanoyl-CoA) (r) (EC 2.3.1.9), encoded by WP_030248995.1 or WP_030253356.1 or WP_030253417.1 or WP_030255537.1 or WP_030257686.1 or WP_030262543.1 or WP_030265881.1.
- 3-Oxodecanoyl-CoA + H+ + NADH <=> (S)-3-Hydroxydecanoyl-CoA + NAD+ in the cytosol. 3-hydroxyacyl-CoA dehydrogenase (3-oxodecanoyl-CoA) (EC 1.1.1.35), encoded by WP_030258491.1 or WP_030261210.1.
- (S)-3-Hydroxydecanoyl-CoA <=> Trans-Dec-2-enoyl-CoA + H2O in the cytosol. 3-hydroxyacyl-CoA dehydratase (3-hydroxydecanoyl-CoA) (EC 4.2.1.74), encoded by WP_030257697.1 or WP_030258286.1 or WP_030261210.1 or WP_030263502.1 or WP_030264091.1 or WP_030264666.1 or WP_030265530.1.
- Decanoyl-CoA (n-C10:0CoA) + FAD <=> Trans-Dec-2-enoyl-CoA + FADH2 in the cytosol. Acyl-CoA dehydrogenase (decanoyl-CoA) (EC 1.3.99.3), encoded by WP_030250782.1 or WP_030252846.1 or WP_030253353.1 or WP_030259217.1 or WP_030261092.1 or WP_030265975.1 or WP_037959715.1.
- (S)-3-Hydroxydecanoyl-CoA + NAD+ => 3-Oxodecanoyl-CoA + H+ + NADH in the cytosol. 3-hydroxyacyl-CoA dehydrogenase (3-oxodecanoyl-CoA) (EC 1.1.1.35), encoded by WP_030255511.1 or WP_030261210.1.
- Acetyl-CoA + Dodecanoyl-CoA (n-C12:0CoA) <=> 3-Oxotetradecanoyl-CoA + CoA in the cytosol. Acetyl-CoA C-acyltransferase (dodecanoyl-CoA) (r) (EC 2.3.1.9), encoded by WP_030248995.1 or WP_030253356.1 or WP_030253417.1 or WP_030255537.1 or WP_030257686.1 or WP_030262543.1.
- 3-Oxotetradecanoyl-CoA + H+ + NADH <=> (S)-3-Hydroxytetradecanoyl-CoA + NAD+ in the cytosol. 3-hydroxyacyl-CoA dehydrogenase (3-oxotetradecanoyl-CoA) (EC 1.1.1.35), encoded by WP_030258491.1 or WP_030261210.1.
- (S)-3-Hydroxytetradecanoyl-CoA + NAD+ => 3-Oxotetradecanoyl-CoA + H+ + NADH in the cytosol. 3-hydroxyacyl-CoA dehydrogenase (3-oxotetradecanoyl-CoA) (EC 1.1.1.35), encoded by WP_030255511.1 or WP_030261210.1.
- Acetyl-CoA + Tetradecanoyl-CoA (n-C14:0CoA) <=> 3-Oxohexadecanoyl-CoA + CoA in the cytosol. Acetyl-CoA C-acyltransferase (tetradecanoyl-CoA) (r) (EC 2.3.1.9), encoded by WP_030248995.1 or WP_030253356.1 or WP_030253417.1 or WP_030255537.1 or WP_030257686.1 or WP_030262543.1 or WP_030265881.1.
- 3-Oxohexadecanoyl-CoA + H+ + NADH <=> (S)-3-Hydroxyhexadecanoyl-CoA + NAD+ in the cytosol. 3-hydroxyacyl-CoA dehydrogenase (3-oxohexadecanoyl-CoA) (EC 1.1.1.35), encoded by WP_030258491.1 or WP_030261210.1.
- (S)-3-Hydroxyhexadecanoyl-CoA + NAD+ => 3-Oxohexadecanoyl-CoA + H+ + NADH in the cytosol. 3-hydroxyacyl-CoA dehydrogenase (3-oxohexadecanoyl-CoA) (EC 1.1.1.35), encoded by WP_030255511.1 or WP_030261210.1.
- 3-Oxooctadecanoyl-CoA + CoA <=> Acetyl-CoA + Palmitoyl-CoA (n-C16:0CoA) in the cytosol. Acetyl-CoA acyltransferase (hexadecanoyl-CoA), (r), encoded by WP_030248995.1 or WP_030253356.1 or WP_030253417.1 or WP_030255537.1 or WP_030257686.1 or WP_030262543.1.
- Acetyl-CoA + ATP + Bicarbonate => ADP + H+ + Malonyl-CoA + Phosphate in the cytosol. Acetyl-CoA carboxylase (EC 6.4.1.2), encoded by WP_030265536.1 and WP_078600885.1.
- Acyl carrier protein + Malonyl-CoA <=> CoA + Malonyl-[acyl-carrier protein] in the cytosol. Malonyl-CoA-ACP transacylase (EC 2.3.1.86), encoded by WP_030263258.1 or WP_078599686.1.
- Acetyl-ACP + H+ + Malonyl-[acyl-carrier protein] => Acyl carrier protein + Acetoacetyl-ACP + CO2 in the cytosol. Beta-ketoacyl-ACP synthase (EC 2.3.1.86), encoded by WP_030249160.1 or WP_030261489.1 or WP_030263249.1.
- Acyl carrier protein + Acetyl-CoA <=> Acetyl-ACP + CoA in the cytosol. Acetyl-CoA ACP transacylase (EC 2.3.1.86), encoded by WP_030249160.1 or WP_030261489.1 or WP_030263249.1.
- Acetyl-CoA + H+ + Malonyl-[acyl-carrier protein] => Acetoacetyl-ACP + CO2 + CoA in the cytosol. Beta-ketoacyl-ACP synthase (2) (EC 2.3.1.180), encoded by WP_030261489.1 or WP_030263249.1 or WP_030264341.1.
- Dodecanoyl-ACP (n-C12:0ACP) + 2 H+ + Malonyl-[acyl-carrier protein] + NADPH => (R)-3-Hydroxytetradecanoyl-[acyl-carrier protein] + Acyl carrier protein + CO2 + NADP+ in the cytosol. 3-hydroxy-myristoyl-ACP synthesis, encoded by WP_030261489.1 and WP_030265818.1.
- H+ + Malonyl-[acyl-carrier protein] => Acetyl-ACP + CO2 in the cytosol. Malonyl-ACP decarboxylase (EC 4.1.1.87), encoded by WP_030249160.1 or WP_030261489.1 or WP_030263249.1.
- 3-Oxododecanoyl-CoA + CoA => Acetyl-CoA + Decanoyl-CoA (n-C10:0CoA) in the cytosol. Acetyl-CoA C-acyltransferase (decanoyl-CoA) (r) (EC 2.3.1.9), encoded by WP_030248995.1 or WP_030253356.1 or WP_030253417.1 or WP_030255537.1 or WP_030257686.1 or WP_030262543.1.
- 3-Oxododecanoyl-CoA + H+ + NADH <=> (S)-3-Hydroxydodecanoyl-CoA + NAD+ in the cytosol. 3-hydroxyacyl-CoA dehydrogenase (3-oxododecanoyl-CoA) (EC 1.1.1.35), encoded by WP_030258491.1 or WP_030261210.1.
- (S)-3-Hydroxydodecanoyl-CoA + NAD+ => 3-Oxododecanoyl-CoA + H+ + NADH in the cytosol. 3-hydroxyacyl-CoA dehydrogenase (3-oxododecanoyl-CoA) (EC 1.1.1.35), encoded by WP_030255511.1 or WP_030261210.1.
- 3-Oxooctadecanoyl-CoA + H+ + NADH <=> (S)-3-Hydroxyoctadecanoyl-CoA + NAD+ in the cytosol. 3-hydroxyacyl-CoA dehydrogenase (3-oxooctadecanoyl-CoA), peroxisomal (EC 1.1.1.35), encoded by WP_030258491.1 or WP_030261210.1.
- (S)-3-Hydroxyoctadecanoyl-CoA + NAD+ => 3-Oxooctadecanoyl-CoA + H+ + NADH in the cytosol. 3-hydroxyacyl-CoA dehydrogenase (3-oxooctadecanoyl-CoA) (EC 1.1.1.35), encoded by WP_030261210.1.

Subsystem: Membrane Lipid Metabolism